Acarbose and validamycin biosynthesis - Capillimicrobium parvum
KEGG pathway sbae00525
Organism: Capillimicrobium parvum (Prokaryotes > Bacteria > Actinomycetota > Capillimicrobium)
Derived from the reference map by orthology, which does not show that the pathway is active here.
Class: Metabolism > Biosynthesis of other secondary metabolites

Reactions
  D-Glucose 1-phosphate => dTDP-glucose. dTTP + D-Glucose 1-phosphate <=> Diphosphate + dTDP-glucose (R02328, EC 2.7.7.24). Catalysed by glucose-1-phosphate thymidylyltransferase: cugP_3 (DSM104329_05474).
  dTDP-glucose => dTDP-4-oxo-6-deoxy-D-glucose. dTDP-glucose <=> dTDP-4-oxo-6-deoxy-D-glucose + H2O (R06513, EC 4.2.1.46). Catalysed by dTDP-glucose 4,6-dehydratase: galE1_2 (DSM104329_05293), rffG_3 (DSM104329_05476).
